Organism: Bradyrhizobium sacchari. Proteins placed by automatic annotation (unreviewed entries).

Other members. Genes: FBZ95_103221 (A0A1V5EH87), FBZ95_11434 (A0A560J9H3), FBZ95_101241 (A0A560KKJ8), FBZ95_101242 (A0A560KP10)

Pathway: protein glycosylation (protein modification) in Bradyrhizobium sacchari.
